Pathway: Toxoplasmosis - Eptesicus fuscus (big brown bat)
KEGG pathway efus05145
Organism: Eptesicus fuscus (big brown bat) (Eukaryotes > Animals > Mammals > Chiroptera)
Projected from a reference pathway through KEGG orthologs, so not all of it need apply to this organism.
Class: Human Diseases > Infectious disease: parasitic

Toxoplasma gondii is an obligate intracellular parasite that is prevalent worldwide. The tachyzoite form acquired by oral ingestion downmodulates proinflammatory signaling pathways via various mechanisms. During early infection, nuclear translocation of NFkB is temporally blocked and p38 MAPK phosphorylation is prevented, suppressing IL-12 production. Another pathway for IL-12 induction occurs through CCR5 dependent pathway, but parasitic induction of an eicosanoid LXA4 contributes to the downregulation of IL-12. Direct activation of STAT3 by the parasite enhance anti-inflammatory function of IL-10 and TGF beta. T. gondii can cause lifelong chronic infection by establishing an anti-apoptotic environment through induction of bcl-2 or IAPs and by redirecting LDL-mediated cholesterol transport to scavenge nutrients from the host.

Interactions and regulation (reference wiring, genes placed by orthology):
Key: -> activation, -| inhibition, => induced expression, =| repressed expression, --- binding, -+- dissociation, ..> indirect effect, -/- lost interaction, ... state change.
IFNG --- IFNGR1/IFNGR2
IFNGR1/IFNGR2 --- JAK1/JAK2
JAK1/JAK2 -> STAT1 (phosphorylation)
STAT1 -> CIITA
STAT1 => NOS2
CIITA => 103295592 [MHC2] group (103295592 [MHC2], 103300442 [MHC2], 103303036 [MHC2], 103303037 [MHC2], 103303047 [MHC2], 103303048 [MHC2], 103303049 [MHC2], 103303050 [MHC2], 103304352 [MHC2], 103304353 [MHC2], 103304354 [MHC2], 103304486 [MHC2], 103304511 [MHC2], 103304514 [MHC2], 103304919 [MHC2], 129150533 [MHC2])
LY96 --- TLR4
TLR4 -> MYD88
MYD88 -> IRAK1/IRAK4
IRAK1/IRAK4 -> TRAF6
TRAF6 -> the complex of TAB1/TAB2 + MAP3K7
103303513 [TLR11] -> MYD88
SOCS1 -| JAK1/JAK2 (binding/association)
LAMC1 group (LAMC1, LAMB1, LAMA2, LAMA1, LAMA3, LAMA5, LAMA4, LAMB2, LAMB3, LAMB4, LAMC2, LAMC3, 103300702 [LAMB2]) --- ITGA6/ITGB1
HSPA8 group (HSPA8, 103297281 [HSPA1_6_8], 103300460 [HSPA1_6_8], 103300527 [HSPA1_6_8], 103300528 [HSPA1_6_8], 103304878 [HSPA1_6_8]) --- TLR2
TLR2 -> MYD88
MAP3K7 -> MAP2K3/MAP2K6; CHUK/IKBKB/IKBKG (phosphorylation)
MAP3K7 -> MAPK10/MAPK8/MAPK9; MAPK1/MAPK3 (phosphorylation, indirect effect)
MAP2K3/MAP2K6 -> MAPK14 group (MAPK14, MAPK13, MAPK12, MAPK11) (phosphorylation)
CHUK/IKBKB/IKBKG phosphorylates NFKBIA/NFKBIB
NFKBIA/NFKBIB -+- NFKB1/RELA
NFKB1/RELA => NOS2; IL12A/IL12B; TNF; BCL2/BCL2L1; BIRC3/BIRC2/XIAP
BIRC3/BIRC2/XIAP -| CASP9; CASP3
CASP9 -> CASP3
TNF --- TNFRSF1A
TNFRSF1A -> CASP8 (indirect effect)
CASP8 -> CASP3
CD40LG --- CD40
CD40 => IL12A/IL12B (indirect effect)
GNAI3 group (GNAI3, GNAI1, GNAI2, GNAO1) -> PIK3CG/PIK3R5/PIK3R6 (indirect effect)
PIK3CG/PIK3R5/PIK3R6 -> PDPK1 via Phosphatidylinositol-3,4,5-trisphosphate
PDPK1 -> AKT2/AKT3/AKT1 (phosphorylation)
AKT2/AKT3/AKT1 -| BAD (phosphorylation)
103291881 [CYC] group (103291881 [CYC], 103292869 [CYC], 103300565 [CYC], 103303075 [CYC], 103305670 [CYC], 129150288 [CYC]) -> CASP9
PPIF -> 103297508 [CCR5]
103297508 [CCR5] -> GNAI3 group
GNAI3 group => IL12A/IL12B (indirect effect)
ALOX5 is linked to Lipoxin A4 (relation type not given)
IL10 --- IL10RA/IL10RB
IL10RA/IL10RB --- JAK1/TYK2
JAK1/TYK2 -> STAT3 (phosphorylation)
STAT3 =| IL12A/IL12B (indirect effect)

Genes:
ALOX5 (103292839): polyunsaturated fatty acid 5-lipoxygenase [K00461; EC 1.13.11.34]
BAD (103302047): bcl2-associated agonist of cell death [K02158]
BCL2 (103303728): apoptosis regulator Bcl-2 isoform X3 [K02161]
CASP3 (103295435): caspase-3 isoform X1 [K02187; EC 3.4.22.56]
NFKB1 (103299786): nuclear factor NF-kappa-B p105 subunit [K02580]
NFKBIB (103284340): NF-kappa-B inhibitor beta isoform X2 [K02581]
TNF (103300478): tumor necrosis factor isoform X1 [K03156]
TNFRSF1A (103289002): tumor necrosis factor receptor superfamily member 1A [K03158]
CD40 (103301981): tumor necrosis factor receptor superfamily member 5 [K03160]
CD40LG (103302105): CD40 ligand [K03161]
TRAF6 (103290874): TNF receptor-associated factor 6 [K03175; EC 2.3.2.27]
103297281: LOW QUALITY PROTEIN: heat shock cognate 71 kDa protein-like [K03283]
103300460: heat shock 70 kDa protein 1-like [K03283]
103300527: heat shock 70 kDa protein 1-like [K03283]
103300528: heat shock 70 kDa protein 1 [K03283]
HSPA8 (103301961): heat shock cognate 71 kDa protein [K03283]
103304878: LOW QUALITY PROTEIN: heat shock cognate 71 kDa protein-like [K03283]
103297508: C-C chemokine receptor type 5 [K04180]
MAPK1 (103287001): mitogen-activated protein kinase 1 isoform X1 [K04371; EC 2.7.11.24]
MAPK3 (103296283): mitogen-activated protein kinase 3 [K04371; EC 2.7.11.24]
CASP8 (103290541): caspase-8 [K04398; EC 3.4.22.61]
CASP9 (103292032): caspase-9 [K04399; EC 3.4.22.62]
TAB1 (103288851): TGF-beta-activated kinase 1 and MAP3K7-binding protein 1 [K04403]
TAB2 (103302357): TGF-beta-activated kinase 1 and MAP3K7-binding protein 2 isoform X1 [K04404]
MAP3K7 (103293777): mitogen-activated protein kinase kinase kinase 7 isoform X2 [K04427; EC 2.7.11.25]
MAP2K3 (103303990): dual specificity mitogen-activated protein kinase kinase 3 isoform X2 [K04432; EC 2.7.12.2]
MAP2K6 (103299424): dual specificity mitogen-activated protein kinase kinase 6 isoform X1 [K04433; EC 2.7.12.2]
MAPK10 (103287875): mitogen-activated protein kinase 10 isoform X1 [K04440; EC 2.7.11.24]
MAPK8 (103292821): mitogen-activated protein kinase 8 isoform X1 [K04440; EC 2.7.11.24]
MAPK9 (103301660): mitogen-activated protein kinase 9 isoform X2 [K04440; EC 2.7.11.24]
MAPK14 (103295508): mitogen-activated protein kinase 14 isoform X3 [K04441; EC 2.7.11.24]
MAPK13 (103295577): mitogen-activated protein kinase 13 [K04441; EC 2.7.11.24]
MAPK12 (103298650): mitogen-activated protein kinase 12 [K04441; EC 2.7.11.24]
MAPK11 (103298707): mitogen-activated protein kinase 11 isoform X1 [K04441; EC 2.7.11.24]
JAK2 (103289149): tyrosine-protein kinase JAK2 isoform X2 [K04447; EC 2.7.10.2]
AKT2 (103284312): RAC-beta serine/threonine-protein kinase isoform X2 [K04456; EC 2.7.11.1]
AKT3 (103293483): RAC-gamma serine/threonine-protein kinase [K04456; EC 2.7.11.1]
AKT1 (103301793): RAC-alpha serine/threonine-protein kinase isoform X1 [K04456; EC 2.7.11.1]
CHUK (103288473): inhibitor of nuclear factor kappa-B kinase subunit alpha isoform X1 [K04467; EC 2.7.11.10]
GNAO1 (103295848): guanine nucleotide-binding protein G(o) subunit alpha isoform X3 [K04534]
BCL2L1 (103285583): bcl-2-like protein 1 [K04570]
GNAI3 (103291154): guanine nucleotide-binding protein G(i) subunit alpha-3 [K04630]
GNAI1 (103293295): guanine nucleotide-binding protein G(i) subunit alpha-1 isoform X1 [K04630]
GNAI2 (103298642): guanine nucleotide-binding protein G(i) subunit alpha-2 [K04630]
IFNG (103292513): interferon gamma [K04687]
STAT3 (103293093): signal transducer and activator of transcription 3 isoform X1 [K04692]
SOCS1 (103286112): suppressor of cytokine signaling 1 [K04694]
XIAP (103301896): E3 ubiquitin-protein ligase XIAP [K04725; EC 2.3.2.27]
MYD88 (103298161): myeloid differentiation primary response protein MyD88 isoform X1 [K04729]
IRAK1 (103302249): interleukin-1 receptor-associated kinase 1 isoform X1 [K04730; EC 2.7.11.1]
IRAK4 (103285212): interleukin-1 receptor-associated kinase 4 isoform X2 [K04733; EC 2.7.11.1]
NFKBIA (103301979): NF-kappa-B inhibitor alpha [K04734]
RELA (103291087): transcription factor p65 isoform X1 [K04735]
IFNGR1 (103285013): interferon gamma receptor 1 [K05132]
IFNGR2 (103289926): interferon gamma receptor 2 [K05133]
IL10RA (103293746): interleukin-10 receptor subunit alpha [K05134]
IL10RB (103289929): interleukin-10 receptor subunit beta isoform X1 [K05135]
LY96 (103293936): lymphocyte antigen 96 isoform X1 [K05400]
IL12A (103286786): interleukin-12 subunit alpha [K05406]
IL12B (103291598): interleukin-12 subunit beta [K05425]
IL10 (103297476): interleukin-10 [K05443]
LAMC1 (103290016): laminin subunit gamma-1 [K05635]
LAMB1 (103293759): laminin subunit beta-1 [K05636]
LAMA2 (103285152): laminin subunit alpha-2 [K05637]
LAMA1 (103304570): laminin subunit alpha-1 [K05637]
ITGB1 (103299452): integrin beta-1 isoform X1 [K05719]
LAMA3 (103292196): laminin subunit alpha-3 isoform X1 [K06240]
LAMA5 (103300280): laminin subunit alpha-5 [K06240]
LAMA4 (103302909): laminin subunit alpha-4 [K06241]
LAMB2 (103298900): laminin subunit beta-2 [K06243]
103300702: laminin, beta 2 [K06243]
LAMB3 (103290074): laminin subunit beta-3 [K06244]
LAMB4 (103293765): laminin subunit beta-4 [K06245]
LAMC2 (103290017): laminin subunit gamma-2 [K06246]
LAMC3 (103296167): laminin subunit gamma-3 [K06247]
PDPK1 (103290523): 3-phosphoinositide-dependent protein kinase 1 isoform X1 [K06276; EC 2.7.11.1]
ITGA6 (103283312): integrin alpha-6 isoform X1 [K06485]
103295592: MHC class II antigen [K06752]
103300442: MHC class II antigen [K06752]
103303036: MHC class II antigen [K06752]
103303037: MHC class II antigen [K06752]
103303047: MHC class II antigen [K06752]
103303048: MHC class II antigen [K06752]
103303049: MHC class II antigen [K06752]
103303050: MHC class II antigen [K06752]
103304352: MHC class II antigen [K06752]
103304353: MHC class II antigen [K06752]
103304354: MHC class II antigen [K06752]
103304486: MHC class II antigen [K06752]
103304511: MHC class II antigen [K06752]
103304514: MHC class II antigen [K06752]
103304919: MHC class II antigen [K06752]
129150533: MHC class II antigen [K06752]
IKBKB (103288179): inhibitor of nuclear factor kappa-B kinase subunit beta [K07209; EC 2.7.11.10]
IKBKG (103302255): NF-kappa-B essential modulator [K07210]
CIITA (103286116): MHC class II transactivator isoform X1 [K08060; EC 2.7.11.1]
103291881: cytochrome c [K08738]
103292869: cytochrome c [K08738]
103300565: cytochrome c [K08738]
103303075: cytochrome c [K08738]
103305670: cytochrome c [K08738]
129150288: cytochrome c [K08738]
PPIF (103289435): peptidyl-prolyl cis-trans isomerase F, mitochondrial isoform X1 [K09565; EC 5.2.1.8]
TLR2 (103288450): toll-like receptor 2 [K10159]
TLR4 (103295671): toll-like receptor 4 [K10160]
JAK1 (103284092): tyrosine-protein kinase JAK1 [K11217; EC 2.7.10.2]
TYK2 (103301133): non-receptor tyrosine-protein kinase TYK2 isoform X1 [K11219; EC 2.7.10.2]
STAT1 (103290572): signal transducer and activator of transcription 1-alpha/beta isoform X1 [K11220]
LDLR (103301164): LOW QUALITY PROTEIN: low-density lipoprotein receptor [K12473]
NOS2 (103291698): nitric oxide synthase, inducible [K13241; EC 1.14.13.39]
TGFB1 (103284692): transforming growth factor beta-1 proprotein [K13375]
TGFB2 (103293466): transforming growth factor beta-2 proprotein [K13376]
TGFB3 (103283554): transforming growth factor beta-3 proprotein [K13377]
103303513: toll-like receptor 11 [K14142]
BIRC3 (103292960): baculoviral IAP repeat-containing protein 3 [K16060]
BIRC2 (103292961): baculoviral IAP repeat-containing protein 2 [K16060]
PIK3CG (103293615): phosphatidylinositol 4,5-bisphosphate 3-kinase catalytic subunit gamma isoform [K21289; EC 2.7.1.153]
PIK3R5 (103296863): phosphoinositide 3-kinase regulatory subunit 5 [K21290]
PIK3R6 (103296965): phosphoinositide 3-kinase regulatory subunit 6 [K21290]
